L-proline biosynthesis in Alteromonas australica

Class: Amino-acid biosynthesis. Proteins placed by automatic annotation (unreviewed entries).

Sub-pathway: L-glutamate 5-semialdehyde from L-glutamate
Step 1 of 2: glutamate 5-kinase (EC 2.7.2.11). Genes: proB (EP13_09275, A0A075NW69), proB (EP13_18955, A0A075P4J7)
  L-glutamate + ATP = L-glutamyl 5-phosphate + ADP [RHEA:14877]
Step 2 of 2: glutamate-5-semialdehyde dehydrogenase (EC 1.2.1.41). Genes: proA (EP13_09280, A0A075P1N5)
  L-glutamate 5-semialdehyde + phosphate + NADP(+) = L-glutamyl 5-phosphate + NADPH + H(+) [RHEA:19541]

Sub-pathway: L-proline from L-glutamate 5-semialdehyde
Step 1 of 1: pyrroline-5-carboxylate reductase (EC 1.5.1.2). Genes: proC (EP13_14665, A0A075P4F7)
  L-proline + NAD(+) = (S)-1-pyrroline-5-carboxylate + NADH + 2 H(+) [RHEA:14105]
  L-proline + NADP(+) = (S)-1-pyrroline-5-carboxylate + NADPH + 2 H(+) [RHEA:14109]
